Mycolic acid biosynthesis - Micromonospora robiginosa
KEGG pathway mfeu00074
Organism: Micromonospora robiginosa (Prokaryotes > Bacteria > Actinomycetota > Micromonospora)
The steps and any description are KEGG's general ones. This genome's genes are matched to them by orthology.
Class: Metabolism > Lipid metabolism

Mycolic acids are alpha-alkyl, beta-hydroxy long-chain fatty acids, which are essential components of the cell walls of mycobacteria and related bacteria such as Nocardia and Rhodococcus. The structures of mycolic acids are composed of a meromycolic chain and an alpha-branch. Functional groups and carbon chain lengths vary depending on the genus, species and strain levels of bacteria. Corynebacteria also synthesize mycolic acids, called corynomycolic acids, which are shorter and less modified than mycobacterial mycolic acids. In mycobacteria, the biosynthetic pathway starts with de novo synthesis and elongation of fatty acids by FAS I and FAS II, respectively. FAS II products undergo further elongation, desaturation and modification to produce meromycolic acids, while carboxylation of very-long-chain acyl-CoA further elongated by FAS I yields carboxyacyl-CoA (alpha-branch). Mycolic beta-ketoester formed by condensation of the activated meromycolic chain and the carboxylated acyl chain, upon reduction, leads to the mature mycolate, TMM (trehalose monomycolate). Mycolyltransferase (Ag85) then catalyzes the transfer of a mycolate from TMM to the cell wall arabinogalactan and to other TMMs to form mAGP and TDM (trehalose dimycolate), respectively.

## Reactions
Acetyl-CoA => Malonyl-CoA. ATP + Acetyl-CoA + HCO3- <=> ADP + Orthophosphate + Malonyl-CoA (R00742, EC 6.4.1.2). Catalysed by acetyl-CoA/propionyl-CoA/long-chain acyl-CoA carboxylase, biotin carboxylase, biotin carboxyl carrier protein: H1D33_10760.
Malonyl-CoA + Acyl-carrier protein => Malonyl-[acyl-carrier protein]. Malonyl-CoA + Acyl-carrier protein <=> CoA + Malonyl-[acyl-carrier protein] (R01626, EC 2.3.1.39). Catalysed by [acyl-carrier-protein] S-malonyltransferase: H1D33_29150.
Long-chain trans-2-enoyl-[acyl-carrier protein] => Long-chain acyl-[acyl-carrier protein]. Long-chain acyl-[acyl-carrier protein] + NAD+ <=> Long-chain trans-2-enoyl-[acyl-carrier protein] + NADH + H+ (R13261, EC 1.3.1.118). Catalysed by meromycolic acid enoyl-[acyl-carrier protein] reductase: fabI (H1D33_26765).
Very-long-chain trans-2-enoyl-[acyl-carrier protein] => Very-long-chain acyl-[acyl-carrier protein]. Very-long-chain acyl-[acyl-carrier protein] + NAD+ <=> Very-long-chain trans-2-enoyl-[acyl-carrier protein] + NADH + H+ (R13265, EC 1.3.1.118). Catalysed by meromycolic acid enoyl-[acyl-carrier protein] reductase: fabI.
Ultra-long-chain mono-unsaturated trans-2-enoyl-[acyl-carrier protein] => Ultra-long-chain mono-unsaturated acyl-[acyl-carrier protein]. Ultra-long-chain mono-unsaturated acyl-[acyl-carrier protein] + NAD+ <=> Ultra-long-chain mono-unsaturated trans-2-enoyl-[acyl-carrier protein] + NADH + H+ (R13269, EC 1.3.1.118). Catalysed by meromycolic acid enoyl-[acyl-carrier protein] reductase: fabI.
Ultra-long-chain di-unsaturated trans-2-enoyl-[acyl-carrier protein] => Ultra-long-chain di-unsaturated acyl-[acyl-carrier protein]. Ultra-long-chain di-unsaturated acyl-[acyl-carrier protein] + NAD+ <=> Ultra-long-chain di-unsaturated trans-2-enoyl-[acyl-carrier protein] + NADH + H+ (R13273, EC 1.3.1.118). Catalysed by meromycolic acid enoyl-[acyl-carrier protein] reductase: fabI.
Very-long-chain acyl-CoA => Very-long-chain alpha-carboxyacyl-CoA. ATP + Very-long-chain acyl-CoA + HCO3- <=> ADP + Orthophosphate + Very-long-chain alpha-carboxyacyl-CoA (R13256, EC 6.4.1.-). Catalysed by acetyl-CoA/propionyl-CoA/long-chain acyl-CoA carboxylase, biotin carboxylase, biotin carboxyl carrier protein: H1D33_10760; propionyl-CoA/long-chain acyl-CoA carboxylase carboxyl transferase subunit: H1D33_10850.
Apo-[acyl-carrier protein] => Acyl-carrier protein. CoA + Apo-[acyl-carrier protein] <=> Adenosine 3',5'-bisphosphate + Acyl-carrier protein (R01625, EC 2.7.8.7). Catalysed by enterobactin synthetase component D / holo-[acyl-carrier protein] synthase: H1D33_16320, H1D33_20435.

## Other genes on the map
H1D33_21295: phosphopantetheine-binding protein [K02078]
H1D33_23025: acyl carrier protein [K02078]
H1D33_24695: acyl carrier protein [K02078]
H1D33_25835: acyl carrier protein [K02078]
H1D33_29160: acyl carrier protein [K02078]
